FMN biosynthesis in Nannocystis exedens

Class: Cofactor biosynthesis. Proteins placed by automatic annotation (unreviewed entries).

Sub-pathway: FMN from riboflavin (ATP route)
Step 1 of 1: riboflavin kinase (EC 2.7.1.26); FAD synthase (EC 2.7.7.2). Genes: SAMN02745121_07823 (A0A1I2HCB6)
  riboflavin + ATP = FMN + ADP + H(+) [RHEA:14357]
  FMN + ATP + H(+) = FAD + diphosphate [RHEA:17237]
